Organism: Chenopodium quinoa
Source: MapMan bin assignment (MapMan store resource 546)

Genes assigned to this bin (2):
- aur62010510-ra
- aur62017391-ra

MapMan bin: Coenzyme metabolism > iron-sulfur cluster assembly machinery > mitochondrial ISC system > transfer phase > assembly factor (COG0354m/IBA57.1)
Identifier: 7.11.2.2.4
Parent bin: Coenzyme metabolism > iron-sulfur cluster assembly machinery > mitochondrial ISC system > transfer phase
